One subsystem of EMBL GEMs Tomitella biformata AHU 1821, a genome-scale metabolic model of Tomitella biformata AHU 1821: 5 reactions and 8 genes.
The model file names no subsystems; reactions are grouped by the subsystem or pathway that their identifiers have in BiGG, VMH, KEGG or MetaCyc, so a group may be only a fragment of its pathway.

1. Alanine racemase, EC 5.1.1.1
   L-Alanine <-> D-Alanine  (cytosol)
   Genes: WP_024796237.1

2. L-alanine transaminase, EC 2.6.1.2
   2-Oxoglutarate + L-Alanine <-> L-Glutamate + Pyruvate  (cytosol)
   Genes: WP_024793793.1

3. Aspartate transaminase, EC 2.6.1.1
   2-Oxoglutarate + L-Aspartate <-> L-Glutamate + Oxaloacetate  (cytosol)
   Genes: WP_024793793.1 or WP_024794771.1 or WP_024795728.1 or WP_084611524.1

4. Asparagine synthase (glutamine-hydrolysing), EC 6.3.5.4
   L-Aspartate + ATP + L-Glutamine + H2O -> AMP + L-Asparagine + L-Glutamate + H+ + Diphosphate  (cytosol)
   Genes: WP_024793179.1 or WP_024796146.1

5. L-aspartate oxidase, EC 1.4.3.2
   L-Aspartate + H2O + O2 -> Hydrogen peroxide + Ammonium + Oxaloacetate  (cytosol)
   Genes: WP_024793095.1

Subsystem: Alanine and Aspartate Metabolism